Reactions with no subsystem in Roseivirga seohaensis SW 152
Subsystem of EMBL GEMs Roseivirga seohaensis SW 152, a genome-scale metabolic model of Roseivirga seohaensis SW 152. It holds 16 reactions and 13 genes.

- Arsenate + Reduced thioredoxin → Arsenite + H2O + Oxidized thioredoxin in the cytosol. Arsenate reductase (thioredoxin) (EC 1.20.4.4), encoded by WP_062302617.1.
- L-Homocysteine + L-Serine → H2O + L Cystathionine in the cytosol. Cystathionine b synthase, no gene assigned.
- H2O + L Cystathionine → 2-Oxobutanoate + L-Cysteine + Ammonium in the cytosol. Cystathionine g lyase, encoded by WP_062301774.1.
- L-Cysteine + H+ + Nicotinamide adenine dinucleotide phosphate - reduced → L-Alanine + Hydrogen sulfide + Nicotinamide adenine dinucleotide phosphate in the cytosol. Cysteine lyase (nadph), encoded by WP_062302838.1.
- 0.000215957 10-Formyltetrahydrofolate + 0.497466 L-Alanine + 0.000215957 S-Adenosyl-L-methionine + 0.286451 L-Arginine + 0.233442 L-Asparagine + 0.233442 L-Aspartate + 52.4155 ATP + 0.00504062 Calcium + 0.00504062 Chloride + 0.000557809 Coenzyme A + 9.68419e-05 Co2+ + 0.129292 CTP + 0.000686609 Cu2+ + 0.0886878 L-Cysteine + 0.0253397 DATP + 0.0261638 DCTP + 0.0261638 DGTP + 0.0253397 DTTP + 0.000215957 Flavin adenine dinucleotide oxidized + 0.00650293 Fe2+ + 0.00756142 Fe3+ + 0.254849 L-Glutamine + 0.254849 L-Glutamate + 0.59329 Glycine + 0.208303 GTP + 47.0666 H2O + 0.0917461 L-Histidine + 0.281354 L-Isoleucine + 0.189029 Potassium + 0.436303 L-Leucine + 0.332324 L-Lysine + 0.148832 L-Methionine + 0.00840103 Magnesium + 0.000215957 5,10-Methylenetetrahydrofolate + 0.000669178 Mn2+ + 9.68419e-05 Menaquinol 8 + 0.00177318 Nicotinamide adenine dinucleotide + 0.000432883 Nicotinamide adenine dinucleotide phosphate + 0.179414 L-Phenylalanine + 0.214074 L-Proline + 0.000215957 Pyridoxal 5'-phosphate + 0.000215957 Riboflavin + 0.208977 L-Serine + 0.004201 Sulfate + 0.000215957 5,6,7,8-Tetrahydrofolate + 0.000215957 Thiamine diphosphate + 0.245675 L-Threonine + 0.0550478 L-Tryptophan + 0.133541 L-Tyrosine + 0.0968419 Undecaprenyl-diphospho-N-acetylmuramoyl-(N-acetylglucosamine)-L-ala-D-glu-meso-2,6-diaminopimeloyl-D-ala-D-ala + 0.139553 UTP + 0.409798 L-Valine + 0.000330231 Zinc → 52.2462 ADP + 52.2462 H+ + 52.242 Phosphate + 0.749462 Diphosphate in the cytosol. Biomass reaction, no gene assigned.
- 2 Reduced glutathione + S-Sulfo-L-cysteine ⇌ L-Cysteine + Oxidized glutathione + H+ + Sulfite in the cytosol. SCYSSL, no gene assigned.
- (S)-3-Hydroxydodecanoyl-CoA ⇌ H2O + Trans Dodec 2 enoyl CoA in the cytosol. 3 hydroxyacyl CoA dehydratase  3 hydroxydodecanoyl CoA, encoded by WP_053223835.1.
- Oxidized glutathione + 2 H2O ⇌ 2 Reduced glutathione + Hydrogen peroxide in the extracellular space. Glutathione peroxidase, encoded by WP_053223759.1.
- Acetoacetyl-CoA + H+ + Nicotinamide adenine dinucleotide - reduced ⇌ Nicotinamide adenine dinucleotide + S 3 Hydroxybutyryl CoA in the cytosol. 3 hydroxyacyl CoA dehydrogenase  acetoacetyl CoA, encoded by WP_062300991.1 or WP_062301855.1.
- S 3 Hydroxybutyryl CoA ⇌ Crotonoyl-CoA + H2O in the cytosol. 3 hydroxyacyl CoA dehydratase  3 hydroxybutanoyl CoA, encoded by WP_053223835.1.
- 5-Formamido-1-(5-phospho-D-ribosyl)imidazole-4-carboxamide → H2O + IMP in the cytosol. IMP cyclohydrolase (EC 3.5.4.10), encoded by WP_062300891.1.
- Nicotinate D-ribonucleotide + Diphosphate ⇌ H+ + Nicotinate + 5-Phospho-alpha-D-ribose 1-diphosphate in the cytosol. Nicotinate phosphoribosyltransferase, no gene assigned.
- 3-Phospho-D-glyceroyl phosphate + ADP ⇌ 3-Phospho-D-glycerate + ATP in the cytosol. Phosphoglycerate kinase, encoded by WP_053223700.1.
- 3-Phospho-D-glycerate ⇌ D-Glycerate 2-phosphate in the cytosol. Phosphoglycerate mutase (EC 5.4.2.12), encoded by WP_062301395.1 or WP_062302178.1.
- D-Glucose 6-phosphate + H2O → D-Glucose + Phosphate in the cytosol. PPGKr (EC 3.1.3.9), encoded by WP_062300165.1.
- L-Glutamate + N-Succinyl-2-L-amino-6-oxoheptanedioate → 2-Oxoglutarate + N-Succinyl-LL-2,6-diaminoheptanedioate in the cytosol. Succinyldiaminopimelate transaminase (EC 2.6.1.17), encoded by WP_053224080.1.

Genes: WP_062302617.1, WP_062302838.1, WP_062301774.1, WP_053223835.1, WP_053223759.1, WP_062300991.1, WP_062301855.1, WP_062300891.1, WP_053223700.1, WP_062301395.1, WP_062302178.1, WP_062300165.1, WP_053224080.1